One subsystem of KBase model GCF_000025865.1, a genome-scale metabolic model of Methanohalophilus mahii DSM 5219: 3 reactions and 1 gene.
The model file names no subsystems; reactions are grouped by the subsystem or pathway that their identifiers have in BiGG, VMH, KEGG or MetaCyc, so a group may be only a fragment of its pathway.

1. ATP:propanoate adenylyltransferase, EC 6.2.1.1, 6.2.1.17
   PPi + Propionyladenylate => ATP + Propionate  (cytosol)
   Genes: acs [MMAH_RS06845]

2. Propanoate:CoA ligase (ADP-forming), EC 6.2.1.13
   ATP + CoA + Propionate <=> ADP + Phosphate + Propionyl-CoA  (cytosol)
   Genes: acs [MMAH_RS06845]

3. Propionyladenylate:CoA propionyltransferase, EC 6.2.1.1, 6.2.1.17
   CoA + Propionyladenylate => AMP + H+ + Propionyl-CoA  (cytosol)
   Genes: acs [MMAH_RS06845]

Subsystem: Propanoate metabolism